Bacterial chemotaxis - Candidatus Nitronauta litoralis
KEGG pathway nli02030
Organism: Candidatus Nitronauta litoralis (Prokaryotes > Bacteria > Nitrospinota > Nitronauta)
Projected from a reference pathway through KEGG orthologs, so not all of it need apply to this organism.
Only part of this genome's gene assignments is listed here.
Class: Cellular Processes > Cell motility

Interactions and regulation (reference wiring, genes placed by orthology)
* G3M70_03880 [cheA]/G3M70_14325 [cheA] activates cheB/G3M70_17640 [cheB] by phosphorylation.
* cheB/G3M70_17640 [cheB] activates and inhibits G3M70_14295 [mcp] by demethylation.
* G3M70_14295 [mcp] activates G3M70_03880 [cheA]/G3M70_14325 [cheA].
* G3M70_14180 [cheR]/G3M70_14330 [cheR] activates and inhibits G3M70_14295 [mcp] by methylation.

Genes
* G3M70_14180: protein-glutamate O-methyltransferase CheR [K00575; EC 2.1.1.80]
* G3M70_14330: methyltransferase domain-containing protein [K00575; EC 2.1.1.80]
* fliG (G3M70_11865): flagellar motor switch protein FliG [K02410]
* fliM (G3M70_12895): flagellar motor switch protein FliM [K02416]
* fliN (G3M70_12900): flagellar motor switch protein FliN [K02417]
* G3M70_14295: HAMP domain-containing protein [K03406]
* G3M70_03880: histidine kinase [K03407; EC 2.7.13.3]
* G3M70_14325: response regulator [K03407; EC 2.7.13.3]
* cheB (G3M70_14335): chemotaxis-specific protein-glutamate methyltransferase CheB [K03412; EC 3.1.1.61, 3.5.1.44]
* G3M70_17640: chemotaxis response regulator protein-glutamate methylesterase [K03412; EC 3.1.1.61, 3.5.1.44]
